Mucin type O-glycan biosynthesis - Galleria mellonella (greater wax moth)
KEGG pathway gmw00512
Organism: Galleria mellonella (greater wax moth) (Eukaryotes > Animals > Insects > Lepidoptera)
Derived from the reference map by orthology, which does not show that the pathway is active here.
Only part of this genome's gene assignments is listed here.
Class: Metabolism > Glycan biosynthesis and metabolism

[Reactions]
  Tn antigen => Thomsen-Friedenreich antigen. UDP-D-galactose + Tn antigen <=> UDP + Thomsen-Friedenreich antigen (R05908, EC 2.4.1.122). Catalysed by glycoprotein-N-acetylgalactosamine 3-beta-galactosyltransferase: C1GalTA (113520827).
